A KEGG organism pathway
Organism: Nocardiopsis alba (Prokaryotes > Bacteria > Actinomycetota > Nocardiopsis)
Derived from the reference map by orthology, which does not show that the pathway is active here.
Only part of this genome's gene assignments is listed here.

Genes
  B005_2981: DNA ligase (NAD+) [K01972; EC 6.5.1.2]
  dnaE (B005_3824): DNA polymerase III subunit alpha [K02337; EC 2.7.7.7]
  holA (B005_3590): DNA polymerase III subunit delta [K02340; EC 2.7.7.7]
  B005_0103: exonuclease, DNA polymerase III, epsilon subunit family domain protein [K02342; EC 2.7.7.7]
  B005_4685: exonuclease family protein [K02342; EC 2.7.7.7]
  dnaX (B005_2022): DNA polymerase III subunit gamma/tau [K02343; EC 2.7.7.7]
  xseA (B005_2920): exodeoxyribonuclease VII large subunit [K03601; EC 3.1.11.6]
  xseB (B005_2921): exodeoxyribonuclease VII small subunit [K03602; EC 3.1.11.6]

This pathway is Mismatch repair - Nocardiopsis alba.
KEGG pathway nal03430
Class: Genetic Information Processing > Replication and repair
